Siroheme biosynthesis in Sphingobium xenophagum

Class: Porphyrin-containing compound metabolism. Proteins placed by automatic annotation (unreviewed entries).

Sub-pathway: sirohydrochlorin from precorrin-2
Step 1 of 1: precorrin-2 dehydrogenase (EC 1.3.1.76). Genes: MBESOW_P0437 (A0A401IXQ3)
  precorrin-2 + NAD(+) = sirohydrochlorin + NADH + 2 H(+) [RHEA:15613]

Not placed at a step:
Other members. Genes: MBESOW_P2715 (A0A401J485), MBESOW_P2888 (A0A401J4Q6)
